# Predicted complex E2F6-TCF19
Organism: Homo sapiens
Complex Portal accession: CPX-16741

Components:
- E2F6 (Transcription factor E2F6, UniProt O75461)
- TCF19 (Transcription factor 19, UniProt Q9Y242)

hu.MAP: huMAP3_01904.1
Evidence: machine learning method evidence used in automatic assertion (ECO:0008004)